Organism: Ceriodaphnia reticulata. Proteins placed by automatic annotation (unreviewed entries).

Sub-pathway: phosphatidylethanolamine from CDP-diacylglycerol
Step 2 of 2: phosphatidylserine decarboxylase (EC 4.1.1.65). Genes: EOG090X05NI (A0A4Y7LZD3)
  a 1,2-diacyl-sn-glycero-3-phospho-L-serine + H(+) = a 1,2-diacyl-sn-glycero-3-phosphoethanolamine + CO2 [RHEA:20828]

Pathway: phosphatidylethanolamine biosynthesis (phospholipid metabolism) in Ceriodaphnia reticulata.
